Organism: Lolium perenne
Source: MapMan bin assignment (PLAZA 5.0)

Core module (11):
V3.Lp_chr1_0G3370, V3.Lp_chr3_0G8162, V3.Lp_chr6_0G9566, V3.Lp_chr3_0G8156, V3.Lp_chr7_0.1G6656, V3.Lp_chr7_0.1G6496, V3.Lp_chr4_0G19360, V3.Lp_chr3_0G15090, V3.Lp_chr4_0G3776, V3.Lp_chr1_0G748, V3.Lp_chr4_0G19342

CAK kinase module (3):
V3.Lp_chr4_0G28958, V3.Lp_chr4_0G6046, V3.Lp_chr7_0.1G1330

MapMan bin: RNA biosynthesis > RNA polymerase II-dependent transcription > transcription initiation > TFIIh basal transcription factor complex
Identifier: 15.3.3.5
Parent bin: RNA biosynthesis > RNA polymerase II-dependent transcription > transcription initiation
Child terms with annotated genes: RNA biosynthesis > RNA polymerase II-dependent transcription > transcription initiation > TFIIh basal transcription factor complex > core module (11); RNA biosynthesis > RNA polymerase II-dependent transcription > transcription initiation > TFIIh basal transcription factor complex > CAK kinase module (3)
